# Polyketide sugar unit biosynthesis - Chryseobacterium camelliae
KEGG pathway ccab00523
Organism: Chryseobacterium camelliae (Prokaryotes > Bacteria > Bacteroidota > Chryseobacterium)
Projected from a reference pathway through KEGG orthologs, so not all of it need apply to this organism.
Class: Metabolism > Metabolism of terpenoids and polyketides

## dTDP-L-Rha biosynthesis, Glc-1P => dTDP-L-Rha (module M00793, complete in this genome)
1. D-Glucose 1-phosphate => dTDP-glucose. dTTP + D-Glucose 1-phosphate <=> Diphosphate + dTDP-glucose (R02328, EC 2.7.7.24). Catalysed by glucose-1-phosphate thymidylyltransferase: rfbA (PFY12_10965), PFY12_11685.
2. dTDP-glucose => dTDP-4-oxo-6-deoxy-D-glucose. dTDP-glucose <=> dTDP-4-oxo-6-deoxy-D-glucose + H2O (R06513, EC 4.2.1.46). Catalysed by dTDP-glucose 4,6-dehydratase: rfbB (PFY12_10970).
3. dTDP-4-oxo-6-deoxy-D-glucose <=> dTDP-4-dehydro-beta-L-rhamnose (R06514, EC 5.1.3.13). Catalysed by dTDP-4-dehydrorhamnose 3,5-epimerase: rfbC (PFY12_05250).
4. dTDP-4-dehydro-beta-L-rhamnose => dTDP-L-rhamnose. dTDP-L-rhamnose + NADP+ <=> dTDP-4-dehydro-beta-L-rhamnose + NADPH + H+ (R02777, EC 1.1.1.133). Catalysed by dTDP-4-dehydrorhamnose reductase: rfbD (PFY12_07935).

## Further reactions
dTDP-6-deoxy-beta-L-talose <=> dTDP-L-rhamnose (R10279, EC 5.1.3.25). Catalysed by dTDP-L-rhamnose 4-epimerase: PFY12_05290.

## Modules complete in this genome
dTDP-L-Rha biosynthesis, Glc-1P => dTDP-L-Rha (M00793)
